Organism: Mus musculus (translated from human by orthology)

Regulation collected from pathway and interaction resources:
Nek7 (Serine/threonine-protein kinase Nek7) activates [this gene product] [BioGRID, HINT, IntAct, KEGG; PMID 34512673, 35066302, 26814970, 31189953, 36442502, 32814053]
Prkd1 (Serine/threonine-protein kinase D1) activates [this gene product] [REACH, SIGNOR, Sparser; PMID 30844378, 31036962, 33627128, 33850310, 28716882]
Mapk8 activates [this gene product] [PhosphoSite, REACH, SIGNOR, Sparser; PMID 32693109, 33568399, 33603747, 28943315]
Mavs (Mitochondrial antiviral-signaling protein) activates [this gene product] [HINT, InnateDB, KEGG; PMID 23582325, 26494172, 24048902, 25816776]
Txnip (Thioredoxin-interacting protein) activates [this gene product] [BioGRID, InnateDB, KEGG; PMID 28326454, 30833078, 20023662, 24217221]
Akt1 (RAC-alpha serine/threonine-protein kinase) acts on [this gene product] [PhosphoSite; PMID 28465465, 32929041]
Brcc3 (Lys-63-specific deubiquitinase BRCC36) activates [this gene product] [BioGRID, KEGG; PMID 30787184, 32941940]
Lyn (Tyrosine-protein kinase Lyn) inhibits [this gene product] [SIGNOR, Sparser; PMID 33568399, 34699250]
Pak1 activates [this gene product] [PhosphoSite, SIGNOR; PMID 28943315, 33432150]
Arih2 (E3 ubiquitin-protein ligase ARIH2) activates [this gene product] [SIGNOR; PMID 30755589]
Fbxl2 (F-box/LRR-repeat protein 2) inhibits [this gene product] [InnateDB, SIGNOR; PMID 26037928]
Kcnj8 (ATP-sensitive inward rectifier potassium channel 8) inhibits [this gene product] [SIGNOR; PMID 31387986]
Peli2 activates [this gene product] [SIGNOR; PMID 29674674]
Sugt1 (Protein SGT1 homolog) activates [this gene product] [InnateDB, KEGG, Wang; PMID 17435760]
Trim31 (E3 ubiquitin-protein ligase TRIM31) inhibits [this gene product] [SIGNOR; PMID 27929086]
Trim65 (E3 ubiquitin-protein ligase TRIM65) inhibits [this gene product] [SIGNOR; PMID 34512673]
Signalling regulators without a cited paper, each inhibits [this gene product]: Cish, Gpsm3 [KEGG]
Signalling regulators without a cited paper, each activates [this gene product]: Ctsb, Ctsh, Gsdmd, Mlkl, Nfkb1, Ppip5k1, Sgta [KEGG]
Signalling regulators without a cited paper, each acts on [this gene product]: Prkaca [PhosphoSite]
Phosphorylation at Ser3 by Akt1 [PhosphoSite]
Phosphorylation at Tyr132 by Epha2 [PhosphoSite]
Phosphorylation at Ser194 by Mapk8 [PhosphoSite, REACH, SIGNOR, Sparser; PMID 32693109, 33568399, 33603747, 28943315]; Pak1 [PhosphoSite]
Phosphorylation at Ser198 by Mapk8 [PhosphoSite, REACH, SIGNOR, Sparser; PMID 32693109, 33568399, 33603747, 28943315]; Pak1 [PhosphoSite]
Phosphorylation at Ser291 by Prkd1 [PhosphoSite, REACH, Sparser; PMID 30844378, 31036962, 33627128, 33850310]; Prkaca [PhosphoSite]
Phosphorylation at Ser725 by Mink1 [PhosphoSite]
Binding partners, no direction known: Casp1 [InnateDB, Macrophage; PMID 15030775, 16037825, 21385879, 11821383, 15190255, 16407888, 17382568, 17470531]; Eif2ak2 [DIP, IntAct; PMID 22801494]; Faf1 [InnateDB, Lit-BM-17; PMID 17046979]; Hsp90aa1 [InnateDB, KEGG, Wang; PMID 17435760]; Nfkb1 [KEGG]; [this gene product] [BioGRID, HINT, InnateDB; PMID 30641048, 21880711, 23582325, 24630722, 35114687, 35254907, 35559676, 36442502, 25686105]; Pycard [DeathDomain, HINT, HPRD, InnateDB, IntAct, KEGG, Lit-BM-17, Macrophage, SPIKE, Wang; PMID 11786556, 12615073, 15030775, 16037825, 19158675, 19337385, 21575908, 21994322, 22361007, 23066025, 15020601, 24630722, 28229991, 31421660, 34341353, 34589402, 24803432, 25686105, 38593810, 16407888, 17382568, 17470531, 11250163]

Target: Nlrp3
Identifier: Q8R4B8
Protein name: NACHT, LRR and PYD domains-containing protein 3